Znrf1
Organism: Rattus norvegicus (translated from human by orthology)
Evidence: text mining, prediction, high-throughput screens or automatic expansion of pathway diagrams; not curated as such by hand
Identifier: A0A8I5ZUZ1

Text-mined or predicted regulation:
- Transcription factors without a cited paper, each regulates transcription of Znrf1: A0A0G2K331, A0A0G2K7Q3, A0A8I5ZY95, A0A8I6APA0, A6IHA5, A6JXS1, A6K0R2, A6K4S7, Arid2, Cux1, Ebf1, Erg, Esrra, Etv1, Fli1, Foxk2, Gata1, Grhl2, Ikzf1, Lyl1, Meis1, Meis2, Mynn, Ncoa2, Nfe2, Nr2f1, Nr2f2, Nr5a2, Pgr, Pou2f1, Q6MG87, Rela, Tcf12, Terf1, Yy1, Zeb2, Zfp644 [ReMap, DoRothEA confidence D]; A0A8I5ZMQ8 [JASPAR, PAZAR, DoRothEA confidence C]; A6K7B1 [ENCODE-proximal]; A6KC47, E2f4, Egr1, Ets1, Fos, Hnf4a [PAZAR, DoRothEA confidence D]; Esr1, Gata2, Gata3, Mitf, Runx1, Tal1, Tfap2c [PAZAR, ReMap, DoRothEA confidence B]; Foxa1 [ENCODE-proximal, PAZAR, DoRothEA confidence D]; Foxp1 [HOCOMOCO, PAZAR, DoRothEA confidence C]; Hmbox1 [ARACNe-GTEx, ReMap, DoRothEA confidence C]